2-deoxy-D-ribose 1-phosphate degradation in Eremomyces bilateralis CBS 781.70

Class: Carbohydrate degradation. Proteins placed by automatic annotation (unreviewed entries).

Sub-pathway: D-glyceraldehyde 3-phosphate and acetaldehyde from 2-deoxy-alpha-D-ribose 1-phosphate
Step 2 of 2: deoxyribose-phosphate aldolase (EC 4.1.2.4). Genes: P152DRAFT_141820 (A0A6G1FW89)
  2-deoxy-D-ribose 5-phosphate = D-glyceraldehyde 3-phosphate + acetaldehyde [RHEA:12821]
